A KEGG organism pathway
Organism: Carlito syrichta (Philippine tarsier) (Eukaryotes > Animals > Mammals > Primates)
Derived from the reference map by orthology, which does not show that the pathway is active here.

[Interactions and regulation (reference wiring, genes placed by orthology)]
  SPI1 induces expression of CD14, ITGAM and 103259375 [FCGR1A].
  RXRA/RXRB/RXRG binds PPARG.
  SIN3A binds NCOR1.
  NFKBIZ binds NFKB1/RELA.

[Genes]
  HPGD (103272944): 15-hydroxyprostaglandin dehydrogenase [NAD(+)] [K00069; EC 1.1.1.141]
  103252886: alpha-(1,6)-fucosyltransferase [K00717; EC 2.4.1.68]
  103260912: LOW QUALITY PROTEIN: alpha-(1,6)-fucosyltransferase-like [K00717; EC 2.4.1.68]
  103263350: alpha-(1,6)-fucosyltransferase-like [K00717; EC 2.4.1.68]
  PLAT (103256845): tissue-type plasminogen activator [K01343; EC 3.4.21.68]
  PLAU (103271491): urokinase-type plasminogen activator isoform X1 [K01348; EC 3.4.21.73]
  103277140: stromelysin-1 [K01394; EC 3.4.24.17]
  MMP9 (103260266): matrix metalloproteinase-9 [K01403; EC 3.4.24.35]
  WNT16 (103266254): protein Wnt-16 [K01558]
  BAX (103256231): apoptosis regulator BAX isoform X1 [K02159]
  BCL2A1 (103271024): bcl-2-related protein A1 [K02162]
  CDK9 (103255662): cyclin-dependent kinase 9 [K02211; EC 2.7.11.22, 2.7.11.23]
  NFKB1 (103274648): nuclear factor NF-kappa-B p105 subunit isoform X1 [K02580]
  NGFR (103266350): tumor necrosis factor receptor superfamily member 16 [K02583]
  PER2 (103260084): period circadian protein homolog 2 [K02633]
  CD40 (103260263): tumor necrosis factor receptor superfamily member 5 isoform X2 [K03160]
  TRAF1 (103258026): TNF receptor-associated factor 1 isoform X1 [K03172]
  NTRK1 (103251204): high affinity nerve growth factor receptor [K03176; EC 2.7.10.1]
  ETV6 (103265213): transcription factor ETV6 [K03211]
  ETV7 (103265295): transcription factor ETV7 [K03211]
  POLK (103253831): DNA polymerase kappa [K03511; EC 2.7.7.7]
  PDGFA (103255351): platelet-derived growth factor subunit A [K04359]
  ELK4 (103275877): ETS domain-containing protein Elk-4 [K04376]
  MYC (103264057): myc proto-oncogene protein [K04377]
  IL1R2 (103259326): interleukin-1 receptor type 2 [K04387]
  TGFBR2 (103261716): TGF-beta receptor type-2 [K04388; EC 2.7.11.30]
  CD14 (103277118): monocyte differentiation antigen CD14 [K04391]
  103266579: growth arrest and DNA damage-inducible protein GADD45 alpha-like [K04402]
  TP53 (103264637): cellular tumor antigen p53 [K04451]
  DDIT3 (103263160): DNA damage-inducible transcript 3 protein [K04452]
  MAX (103264144): protein max isoform X1 [K04453]
  103268641: protein max [K04453]
  MEF2C (103275041): myocyte-specific enhancer factor 2C isoform X2 [K04454]
  BCL2L1 (103252019): bcl-2-like protein 1 isoform X1 [K04570]
  NCOR1 (103264905): nuclear receptor corepressor 1 isoform X1 [K04650]
  SMAD1 (103274039): mothers against decapentaplegic homolog 1 [K04676]
  103260226: transcription factor Sp1 [K04684]
  ATM (103257608): serine-protein kinase ATM [K04728; EC 2.7.11.1]
  RELA (103252103): transcription factor p65 [K04735]
  IL2RB (103258838): interleukin-2 receptor subunit beta [K05069]
  IGF1R (103257652): insulin-like growth factor 1 receptor [K05087; EC 2.7.10.1]
  CSF1R (103263368): macrophage colony-stimulating factor 1 receptor [K05090; EC 2.7.10.1]
  FLT3 (103264988): receptor-type tyrosine-protein kinase FLT3 [K05092; EC 2.7.10.1]
  103271953: vascular endothelial growth factor receptor 1-like [K05096; EC 2.7.10.1]
  MET (103268739): hepatocyte growth factor receptor isoform X2 [K05099; EC 2.7.10.1]
  GRIA3 (103258957): glutamate receptor 3 [K05199]
  103267627: neutrophil defensin 4-like [K05230]
  IL6 (103268608): interleukin-6 [K05405]
  CD86 (103255013): T-lymphocyte activation antigen CD86 [K05413]
  CSF2 (103270135): granulocyte-macrophage colony-stimulating factor [K05427]
  IGF1 (103264539): insulin-like growth factor I isoform X1 [K05459]
  PTK2 (103249709): focal adhesion kinase 1 isoform X1 [K05725; EC 2.7.10.2]
  PTCRA (103268565): pre T-cell antigen receptor alpha [K06056]
  HDAC1 (103269170): histone deacetylase 1 isoform X1 [K06067; EC 3.5.1.98]
  HDAC2 (103269606): histone deacetylase 2 [K06067; EC 3.5.1.98]
  103275368: histone deacetylase 1 [K06067; EC 3.5.1.98]
  ITGAM (103264400): integrin alpha-M [K06461]
  103259375: high affinity immunoglobulin gamma Fc receptor I-like isoform X1 [K06498]
  PROM1 (103257128): prominin-1 [K06532]
  TSPAN7 (103253526): tetraspanin-7 [K06571]
  ITGB7 (103274618): integrin beta-7 [K06590]
  CDKN2C (103253579): cyclin-dependent kinase inhibitor 2C [K06622]
  CDKN1B (103264812): LOW QUALITY PROTEIN: cyclin-dependent kinase inhibitor 1B [K06624]
  CDKN1A (103266974): cyclin-dependent kinase inhibitor 1 [K06625]
  CCNA1 (103262730): cyclin-A1 [K06627]
  CCNA2 (103270886): cyclin-A2 [K06627]
  103250373: E3 ubiquitin-protein ligase Mdm2-like [K06643; EC 2.3.2.27]
  FOXO1 (103260494): forkhead box protein O1 [K07201]
  RUNX1 (103276661): runt-related transcription factor 1 [K08367]
  RXRA (103256225): retinoic acid receptor RXR-alpha [K08524]
  RXRB (103262656): retinoic acid receptor RXR-beta isoform X2 [K08525]
  RXRG (103273644): retinoic acid receptor RXR-gamma isoform X1 [K08526]
  RARA (103269466): retinoic acid receptor alpha isoform X1 [K08527]
  PPARG (103263751): peroxisome proliferator-activated receptor gamma isoform X1 [K08530]
  NR4A3 (103261927): nuclear receptor subfamily 4 group A member 3 [K08559]
  CDK14 (103262026): cyclin-dependent kinase 14 isoform X1 [K08821; EC 2.7.11.22]
  BMP2K (103255761): LOW QUALITY PROTEIN: BMP-2-inducible protein kinase [K08854; EC 2.7.11.1]
  103271868: transcription factor Maf [K09035]
  ATF1 (103276685): cyclic AMP-dependent transcription factor ATF-1 isoform X1 [K09053]
  TFE3 (103268716): transcription factor E3 [K09105]
  MYCN (103263871): N-myc proto-oncogene protein [K09109]
  KMT2A (103265207): histone-lysine N-methyltransferase 2A [K09186; EC 2.1.1.354]
  WT1 (103276289): Wilms tumor protein [K09234]
  REL (103274518): proto-oncogene c-Rel [K09254]
  RUNX2 (103259536): runt-related transcription factor 2 [K09278]
  103253096: LOW QUALITY PROTEIN: paired box protein Pax-8-like [K09293]
  ZEB1 (103267140): zinc finger E-box-binding homeobox 1 [K09299]
  103263561: pre-B-cell leukemia transcription factor 1 [K09355]
  PAX7 (103252747): paired box protein Pax-7 [K09381]
  PAX3 (103260070): paired box protein Pax-3 isoform X1 [K09381]
  PAX5 (103276730): paired box protein Pax-5 isoform X1 [K09383]
  ETV1 (103276609): ETS translocation variant 1 isoform X1 [K09431]
  ERG (103259110): transcriptional regulator ERG isoform X1 [K09435]
  FLI1 (103276786): Friend leukemia integration 1 transcription factor isoform X1 [K09436]
  SPI1 (110594822): LOW QUALITY PROTEIN: transcription factor PU.1 [K09438]
  MITF (103256203): microphthalmia-associated transcription factor isoform X1 [K09455]
  TMPRSS2 (103271090): transmembrane protease serine 2 [K09633; EC 3.4.21.122]
  CXCL8 (103259317): interleukin-8 [K10030]
  103266387: interleukin 8 [K10030]
  CEBPE (103270257): CCAAT/enhancer-binding protein epsilon [K10051]
  RUNX1T1 (103271014): CBFA2/RNUX1 translocation partner 1 [K10053]
  PML (103252591): protein PML [K10054; EC 2.3.2.-]
  ZBTB16 (103275902): zinc finger and BTB domain-containing protein 16 isoform X1 [K10055]
  JUP (103274489): junction plakoglobin isoform X1 [K10056]
  DDB2 (103261208): DNA damage-binding protein 2 isoform X1 [K10140]
  CCND2 (103250109): G1/S-specific cyclin-D2 [K10151]
  103270208: T-cell receptor beta chain V region [K10785]
  103270219: T-cell receptor beta chain V region [K10785]
  MPO (103266720): myeloperoxidase isoform X2 [K10789; EC 1.11.2.2]
  103250200: histone H3-like [K11253]
  103250489: histone H3.3 [K11253]
  103252177: histone H3.3 isoform X2 [K11253]
  103252194: histone H3.3-like [K11253]
  103254477: histone H3.3C-like [K11253]
  103256943: histone H3.3-like [K11253]
  103259950: histone H3.1 [K11253]
  103259955: LOW QUALITY PROTEIN: uncharacterized protein LOC103259955 [K11253]
  103259967: uncharacterized protein LOC103259967 [K11253]
  103263697: histone H3.3C-like [K11253]
  H3-4 (103263939): histone H3.1 [K11253]
  103266572: histone H3.3-like [K11253]
  103268103: histone H3.3-like [K11253]
  103271531: histone H3.3-like [K11253]
  103274804: histone H3.1 [K11253]
  103274805: histone H3.1 [K11253]
  103274819: uncharacterized protein LOC103274819 [K11253]
  103276010: histone H3.3-like [K11253]
  103276083: histone H3.1-like [K11253]
  103261971: LOW QUALITY PROTEIN: histone-lysine N-methyltransferase NSD2-like [K11424; EC 2.1.1.357]
  DOT1L (103267705): histone-lysine N-methyltransferase, H3 lysine-79 specific [K11427; EC 2.1.1.360]
  KDM6A (103250462): lysine-specific demethylase 6A isoform X2 [K11447; EC 1.14.11.68]
  JMJD1C (103258391): jumonji domain-containing protein 1C [K11449; EC 1.14.11.-]
  SIN3A (103266070): paired amphipathic helix protein Sin3a [K11644]
  DDX5 (103262798): probable ATP-dependent RNA helicase DDX5 [K12823; EC 5.6.2.7]
  FUS (103264395): RNA-binding protein FUS [K13098]
  PRCC (103251200): proline-rich protein PRCC [K13105]
  103253609: RNA-binding protein EWS [K13209]
  EWSR1 (103273585): RNA-binding protein EWS [K13209]
  BAK1 (103262464): bcl-2 homologous antagonist/killer [K14021]
  NFKBIZ (103277025): NF-kappa-B inhibitor zeta isoform X1 [K14242]
  103265811: TATA-binding protein-associated factor 2N isoform X1 [K14651]
  MEN1 (103250522): menin [K14970]
  103257134: AF4/FMR2 family member 1 [K15184]
  MLLT1 (103252391): YEATS domain-containing protein 1/3 [K15187]
  MLLT3 (103253348): YEATS domain-containing protein 1/3 [K15187]
  CCNT1 (103273463): cyclin T [K15188]
  CCNT2 (103274656): cyclin T [K15188]
  SLC45A3 (103275878): solute carrier family 45, member 3 [K15379]
  ARNT2 (103271477): aryl hydrocarbon receptor nuclear translocator 2 isoform X1 [K15589]
  ETV4 (103260662): ETS translocation variant 4 [K15592]
  103260890: ETS translocation variant 5 isoform X1 [K15593]
  LYL1 (103256850): protein lyl-1 [K15604]
  KLF3 (103255020): Krueppel-like factor 3 isoform X1 [K15605]
  PBX3 (103262060): pre-B-cell leukemia transcription factor 3 [K15610]
  LMO2 (103266154): rhombotin-2 [K15612]
  MEIS1 (103268634): homeobox protein Meis1 isoform X2 [K15613]
  103266242: homeobox protein SIX1 [K15614]
  SIX4 (103266211): homeobox protein SIX4 isoform X1 [K15615]
  EYA1 (103256168): eyes absent homolog 1 isoform X2 [K15616; EC 3.1.3.48]
  LDB1 (103256874): LIM domain-binding protein 1 [K15617]
  BCL6 (103260832): B-cell lymphoma 6 protein [K15618]
  SPINT1 (103275321): Kunitz-type protease inhibitor 1 [K15619]
  BAIAP3 (103272862): BAI1-associated protein 3 [K15621]
  MLF1 (103270100): myeloid leukemia factor 1 [K15622]
  SS18L1 (103259768): protein SSXT [K15623]
  SS18 (103268534): protein SSXT [K15623]
  NUPR1 (103252083): nuclear protein 1 [K15626]
  ASPSCR1 (103251314): tether containing UBX domain for GLUT4 [K15627]
  BIRC3 (103251545): baculoviral IAP repeat-containing protein 3 [K16060]
  103251546: baculoviral IAP repeat-containing protein 2 [K16060]
  103266217: homeobox protein Hox-A10 [K17443]
  ID2 (103271726): DNA-binding protein inhibitor ID-2 [K17693]
  DUSP6 (103274886): dual specificity protein phosphatase 6 isoform X1 [K21946; EC 3.1.3.16, 3.1.3.48]
  HOXA9 (103266216): homeobox protein Hox-A9 [K21950]
  HOXA11 (103266223): homeobox protein Hox-A11 [K21951]

Name of this pathway: Transcriptional misregulation in cancer - Carlito syrichta (Philippine tarsier)
KEGG pathway csyr05202
Class: Human Diseases > Cancer: overview
